phaeogem Aureococcus anophagefferens: mannitol cycle
Organism: Aureococcus anophagefferens
4 reactions and 6 genes.

- NAD+ + D-mannitol => keto-D-fructose + NADH + H+ in the cytosol. D-Mannitol:NAD+ 2-oxidoreductase, encoded by EGB12778.
- keto-D-fructose => β-D-fructofuranose in the cytosol. RXN-14515, no gene assigned.
- β-D-fructofuranose + ATP => H+ + β-D-fructofuranose 6-phosphate + ADP in the cytosol. ATP:D-fructose 6-phosphotransferase, encoded by (EGB04415) or (EGB11099) or (EGB09445) or (EGB07016) or (EGB12006).
- D-mannitol 1-phosphate + NAD+ <=> H+ + β-D-fructofuranose 6-phosphate + NADH in the cytosol. D-Mannitol-1-phosphate:NAD+ 5-oxidoreductase, encoded by EGB12778.